A KEGG organism pathway
Organism: Aquisphaera giovannonii (Prokaryotes > Bacteria > Planctomycetota > Aquisphaera)
The steps and any description are KEGG's general ones. This genome's genes are matched to them by orthology.

## Reaction sequence 1
Step 1: D-Glucose 1-phosphate => dTDP-glucose. dTTP + D-Glucose 1-phosphate <=> Diphosphate + dTDP-glucose (R02328, EC 2.7.7.24). Catalysed by glucose-1-phosphate thymidylyltransferase: rmlA (OJF2_78290).
Step 2: dTDP-glucose => dTDP-4-oxo-6-deoxy-D-glucose. dTDP-glucose <=> dTDP-4-oxo-6-deoxy-D-glucose + H2O (R06513, EC 4.2.1.46). Catalysed by dTDP-glucose 4,6-dehydratase: rfbB_1 (OJF2_00270), OJF2_25800.
Step 3: dTDP-4-oxo-6-deoxy-D-glucose <=> dTDP-4-dehydro-beta-L-rhamnose (R06514, EC 5.1.3.13). Catalysed by dTDP-4-dehydrorhamnose 3,5-epimerase: OJF2_47660, rfbC (OJF2_78410).
Step 4: dTDP-4-dehydro-beta-L-rhamnose => dTDP-L-rhamnose. dTDP-L-rhamnose + NADP+ <=> dTDP-4-dehydro-beta-L-rhamnose + NADPH + H+ (R02777, EC 1.1.1.133). Catalysed by dTDP-4-dehydrorhamnose reductase: rmlD (OJF2_26240).

## Further reactions
- D-Glucose 1-phosphate <=> D-Glucose 6-phosphate (R08639, EC 5.4.2.2). Catalysed by phosphoglucomutase: pgcA (OJF2_54110).
- D-Glucose 6-phosphate <=> 1D-myo-Inositol 3-phosphate (R07324, EC 5.5.1.4). Catalysed by myo-inositol-1-phosphate synthase: ino1 (OJF2_69220).
- 1D-myo-Inositol 3-phosphate => myo-Inositol. 1D-myo-Inositol 3-phosphate + H2O <=> myo-Inositol + Orthophosphate (R01187, EC 3.1.3.25). Catalysed by myo-inositol-1(or 4)-monophosphatase: suhB_2 (OJF2_44640).
- myo-Inositol => 2,4,6/3,5-Pentahydroxycyclohexanone. myo-Inositol + NAD+ <=> 2,4,6/3,5-Pentahydroxycyclohexanone + NADH + H+ (R01183, EC 1.1.1.18). Catalysed by myo-inositol 2-dehydrogenase / D-chiro-inositol 1-dehydrogenase: OJF2_00130, iolG_5 (OJF2_19340), idhA (OJF2_48110).
- D-Glucose => D-Glucose 6-phosphate. ATP + D-Glucose <=> ADP + D-Glucose 6-phosphate (R00299, EC 2.7.1.2). Catalysed by glucokinase: glcK_1 (OJF2_15400), nagK (OJF2_25050), nagC (OJF2_29400), glcK_2 (OJF2_57360), glcK_3 (OJF2_63440), gmuE (OJF2_64800).

Name of this pathway: Streptomycin biosynthesis - Aquisphaera giovannonii
KEGG pathway agv00521
Class: Metabolism > Biosynthesis of other secondary metabolites

Streptomycin is an aminocyclitol-aminoglycoside antibiotic produced by Streptomyces griseus. Streptomycin consists of aminocyclitol (streptidine), 6-deoxyhexose (streptose), and N-methyl-L-glucosamine moieties, which are formed by independent biosynthetic pathways. All of the moieties are derived from D-glucose. The streptidine moiety is synthesized via myo-inositol, which is then oxidized at C-1 and transaminated to give scyllo-inosamine. After phosphorylation, the compound is transamidinated by arginine. The same procedure is repeated at the C-3 position. The streptose moiety is made from D-glucose via a dTDP-glucose pathway. The exact biosynthetic route for the N-methyl-L-glucosamine moiety is unknown, though the biosynthetic gene cluster have been proposed.

## Modules complete in this genome
- dTDP-L-Rha biosynthesis, Glc-1P => dTDP-L-Rha (M00793)
